Protein modification > glycosylation > N-linked glycosylation > oligosaccharyl transferase (OST) complex > component HAP6
Physcomitrium patens, MapMan bin assignment (MapMan store resource 542)

Identifier: 18.1.1.5.6
Parent bin: Protein modification > glycosylation > N-linked glycosylation > oligosaccharyl transferase (OST) complex

Genes assigned to this bin (1):
- pp3c7_6480v3.1
